Organism: Musa acuminata
Source: BananaCyc enzyme list, placed on PMN pathways by enzyme name (computationally predicted pathway/genome database)

Steps:
1. β-D-fructofuranose 1,6-bisphosphate => hamamelose-2^1,5-bisphosphate
   no enzyme is linked to this step in the database
2. hamamelose-2^1,5-bisphosphate + 2 H2O => hamamelose + 2 phosphate
   no enzyme is linked to this step in the database
3. hamamelose => 2-carboxy-D-arabinitol
   no enzyme is linked to this step in the database
4. H2O + 2-carboxy-D-arabinitol 1-phosphate => phosphate + 2-carboxy-D-arabinitol (EC 3.1.3.63)
   enzyme: 2-carboxy-D-arabinitol-1-phosphatase, encoded by MA06_G14890, MA06_G15390

Genes (2): MA06_G14890, MA06_G15390

This is the pathway CA1P biosynthesis

Identifier: PWYQT-4433
Synonyms: 2-carboxy-D-arabinitol 1-phosphate biosynthesis
Pathway class: Sugar Derivative Biosynthesis

Summary (from the reference record of this pathway):
General Information: 2-carboxy-D-arabinitol 1-phosphate (CA1P) limits photosynthetic CO2 assimilation at low light because it is a potent, naturally occurring inhibitor of Rubisco (ribulose-1,5-bisphosphate carboxylase/oxygenase; see Calvin-Benson-Bassham cycle). Indeed, Rubisco is only active when an essential lysine residue within the large subunit is carbamylated with CO2 followed by coordination of Mg2+ to form a ternary complex at the catalytic site [PMID 11848907]. CA1P is a naturally occurring analogue of the transition-state of the carboxylase reaction. Its tight binding to the active site of carbamylated Rubisco inhibits the enzyme's catalytic activity [PMID 16593807]. CA1P is important in the diurnal regulation of photosynthesis, particularly during periods of low irradiance or darkness. On transition from dark to light, Rubisco activase promotes the release of CA1P from the catalytic site of Rubisco, and free CA1P is rendered noninhibitory by the action of a light-activated CA1P-phosphatase. CA1P has been shown to be synthesized in a variety of plant species including Arabidopsis thaliana [PMID 16668153] but its biosynthetic pathway has only been determined by radiotracer experiments [PMID 16669073, 11917127] and no enzymes of this biosynthetic process have been characterized.
